PI3K Cascade

Organism: Saccharomyces cerevisiae
Source: Reactome R-SCE-109704

Inferred computationally, by protein orthology, from the curated human pathway; names of forms and residue numbers follow that pathway's proteins.

References, PMID: 15209377

Parent pathway: IRS-mediated signalling
Contains the pathways:
- Activation of PKB
- PKB-mediated events

Genes (sub-pathways included) (3): PDE2, PKH2, SCH9